A KEGG organism pathway
Organism: Alteromonas mediterranea U8 (Prokaryotes > Bacteria > other Gammaproteobacteria > Alteromonas)
Projected from a reference pathway through KEGG orthologs, so not all of it need apply to this organism.

[Reaction sequence 1]
(1) D-Fructose 6-phosphate => D-Glucosamine 6-phosphate. L-Glutamine + D-Fructose 6-phosphate <=> L-Glutamate + D-Glucosamine 6-phosphate (R00768, EC 2.6.1.16). Catalysed by glutamine---fructose-6-phosphate transaminase (isomerizing): I634_18270.
(2) D-Glucosamine 6-phosphate <=> alpha-D-Glucosamine 1-phosphate. alpha-D-Glucosamine 1-phosphate <=> D-Glucosamine 6-phosphate (R02060, EC 5.4.2.10). Catalysed by phosphoglucosamine mutase: glmM (I634_09095).
(3) alpha-D-Glucosamine 1-phosphate => N-Acetyl-alpha-D-glucosamine 1-phosphate. Acetyl-CoA + alpha-D-Glucosamine 1-phosphate <=> CoA + N-Acetyl-alpha-D-glucosamine 1-phosphate (R05332, EC 2.3.1.157). Catalysed by bifunctional UDP-N-acetylglucosamine pyrophosphorylase / glucosamine-1-phosphate N-acetyltransferase: I634_18285.
(4) N-Acetyl-alpha-D-glucosamine 1-phosphate => UDP-N-acetyl-alpha-D-glucosamine. UTP + N-Acetyl-alpha-D-glucosamine 1-phosphate <=> Diphosphate + UDP-N-acetyl-alpha-D-glucosamine (R00416, EC 2.7.7.23). Catalysed by bifunctional UDP-N-acetylglucosamine pyrophosphorylase / glucosamine-1-phosphate N-acetyltransferase: I634_18285.
(5) UDP-N-acetyl-alpha-D-glucosamine => UDP-N-acetyl-3-(1-carboxyvinyl)-D-glucosamine. Phosphoenolpyruvate + UDP-N-acetyl-alpha-D-glucosamine <=> UDP-N-acetyl-3-(1-carboxyvinyl)-D-glucosamine + Orthophosphate (R00660, EC 2.5.1.7). Catalysed by UDP-N-acetylglucosamine 1-carboxyvinyltransferase: I634_04230, I634_07910.
(6) UDP-N-acetyl-3-(1-carboxyvinyl)-D-glucosamine => UDP-N-acetylmuramate. UDP-N-acetylmuramate + NAD+ <=> UDP-N-acetyl-3-(1-carboxyvinyl)-D-glucosamine + NADH + H+ (R03191, EC 1.3.1.98). Catalysed by UDP-N-acetylmuramate dehydrogenase: I634_07915, I634_16845. Alternatively: UDP-N-acetylmuramate + NADP+ <=> UDP-N-acetyl-3-(1-carboxyvinyl)-D-glucosamine + NADPH + H+ (R03192, EC 1.3.1.98). Catalysed by UDP-N-acetylmuramate dehydrogenase: I634_07915, I634_16845.

[Reaction sequence 2]
(1) alpha-D-Glucose => alpha-D-Glucose 6-phosphate. ATP + alpha-D-Glucose <=> ADP + alpha-D-Glucose 6-phosphate (R01786, EC 2.7.1.2). Catalysed by glucokinase: I634_11705.
(2) alpha-D-Glucose 6-phosphate <=> D-Glucose 1-phosphate. D-Glucose 1-phosphate <=> alpha-D-Glucose 6-phosphate (R00959, EC 5.4.2.2). Catalysed by phosphoglucomutase: I634_07460.
(3) D-Glucose 1-phosphate <=> UDP-glucose. UTP + D-Glucose 1-phosphate <=> Diphosphate + UDP-glucose (R00289, EC 2.7.7.9). Catalysed by UTP--glucose-1-phosphate uridylyltransferase: I634_04880.

[Reaction sequence 3]
(1) D-Fructose 6-phosphate <=> D-Mannose 6-phosphate. D-Mannose 6-phosphate <=> D-Fructose 6-phosphate (R00772, EC 5.3.1.8). Catalysed by mannose-1-phosphate guanylyltransferase / mannose-6-phosphate isomerase: I634_16895.
(2) D-Mannose 6-phosphate <=> D-Mannose 1-phosphate (R01818, EC 5.4.2.8). Catalysed by phosphomannomutase: I634_09550.
(3) D-Mannose 1-phosphate <=> GDP-mannose. GTP + D-Mannose 1-phosphate <=> Diphosphate + GDP-mannose (R00885, EC 2.7.7.13). Catalysed by mannose-1-phosphate guanylyltransferase: I634_14350; mannose-1-phosphate guanylyltransferase / mannose-6-phosphate isomerase: I634_16895.

[Reaction sequence 4]
(1) alpha-D-Galactose => alpha-D-Galactose 1-phosphate. ATP + alpha-D-Galactose <=> ADP + alpha-D-Galactose 1-phosphate (R01092, EC 2.7.1.6). Catalysed by galactokinase: I634_01170.
(2) alpha-D-Galactose 1-phosphate <=> UDP-alpha-D-galactose. UDP-glucose + alpha-D-Galactose 1-phosphate <=> D-Glucose 1-phosphate + UDP-alpha-D-galactose (R00955, EC 2.7.7.12). Catalysed by UDPglucose--hexose-1-phosphate uridylyltransferase: I634_01165.

[Reaction sequence 5]
(1) UDP-glucose => UDP-glucuronate. UDP-glucose + H2O + 2 NAD+ <=> UDP-glucuronate + 2 NADH + 2 H+ (R00286, EC 1.1.1.22). Catalysed by UDPglucose 6-dehydrogenase: I634_16900.
(2) UDP-glucuronate <=> UDP-D-galacturonate (R01385, EC 5.1.3.6). Catalysed by UDP-glucuronate 4-epimerase: I634_13450.

[Further reactions]
1,6-Anhydro-N-acetyl-beta-muramate => N-Acetylmuramic acid 6-phosphate. ATP + 1,6-Anhydro-N-acetyl-beta-muramate + H2O <=> ADP + N-Acetylmuramic acid 6-phosphate (R12755, EC 2.7.1.170). Catalysed by anhydro-N-acetylmuramic acid kinase: anmK (I634_15310).
UDP-glucose <=> UDP-alpha-D-galactose (R00291, EC 5.1.3.2). Catalysed by UDP-glucose 4-epimerase: I634_04825.
N-Acetyl-D-glucosamine 6-phosphate => D-Glucosamine 6-phosphate. N-Acetyl-D-glucosamine 6-phosphate + H2O <=> D-Glucosamine 6-phosphate + Acetate (R02059, EC 3.5.1.25). Catalysed by N-acetylglucosamine-6-phosphate deacetylase: I634_14385.
N-Acetyl-D-glucosamine => N-Acetyl-D-glucosamine 6-phosphate. Protein N(pi)-phospho-L-histidine + N-Acetyl-D-glucosamine <=> Protein histidine + N-Acetyl-D-glucosamine 6-phosphate (R05199, EC 2.7.1.193). Catalysed by sugar PTS system EIIA component: I634_07520.
D-Glucosamine => D-Glucosamine 6-phosphate. ATP + D-Glucosamine <=> ADP + D-Glucosamine 6-phosphate (R01961, EC 2.7.1.8). Catalysed by glucosamine kinase: I634_14390.
Chitobiose => N-Acetyl-D-glucosamine. Chitobiose + H2O <=> 2 N-Acetyl-D-glucosamine (R00022, EC 3.2.1.52). Catalysed by beta-N-acetylhexosaminidase: I634_02930, I634_07980.
N-Acetylmuramic acid 6-phosphate <=> N-Acetyl-D-glucosamine 6-phosphate. (R)-Lactate + N-Acetyl-D-glucosamine 6-phosphate <=> N-Acetylmuramic acid 6-phosphate + H2O (R08555, EC 4.2.1.126). Catalysed by N-acetylmuramic acid 6-phosphate etherase: I634_02945.
N-Acetylmuramate => N-Acetylmuramic acid 6-phosphate. N-Acetylmuramate + Protein N(pi)-phospho-L-histidine <=> N-Acetylmuramic acid 6-phosphate + Protein histidine (R08559, EC 2.7.1.192). Catalysed by sugar PTS system EIIA component: I634_07520.
alpha-D-Glucose 6-phosphate <=> beta-D-Fructose 6-phosphate (R02740, EC 5.3.1.9). Catalysed by glucose-6-phosphate isomerase: pgi (I634_14935).
alpha-D-Glucose 6-phosphate <=> D-Fructose 6-phosphate (R13199, EC 5.3.1.9). Catalysed by glucose-6-phosphate isomerase: pgi.
D-Glucose 1-phosphate <=> ADP-glucose. ATP + D-Glucose 1-phosphate <=> Diphosphate + ADP-glucose (R00948, EC 2.7.7.27). Catalysed by glucose-1-phosphate adenylyltransferase: glgC (I634_08075).
D-Glucose 1-phosphate => dTDP-glucose. dTTP + D-Glucose 1-phosphate <=> Diphosphate + dTDP-glucose (R02328, EC 2.7.7.24). Catalysed by glucose-1-phosphate thymidylyltransferase: I634_16925.
1,4-beta-D-Xylan => D-Xylose. D-Xylose + 1,4-beta-D-Xylan <=> 1,4-beta-D-Xylan + H2O (R01433, EC 3.2.1.37). Catalysed by xylan 1,4-beta-xylosidase: I634_15635.
D-Fructose => D-Fructose 6-phosphate. ATP + D-Fructose <=> ADP + D-Fructose 6-phosphate (R00760, EC 2.7.1.4). Catalysed by fructokinase: I634_17780.
D-Glucose => alpha-D-Glucose 6-phosphate. Protein N(pi)-phospho-L-histidine + D-Glucose <=> Protein histidine + alpha-D-Glucose 6-phosphate (R02738, EC 2.7.1.199). Catalysed by sugar PTS system EIIA component: I634_07520.

[Other genes on the map]
I634_04655: hypothetical protein

The pathway described above: Amino sugar and nucleotide sugar metabolism - Alteromonas mediterranea U8
KEGG pathway amao00520
Class: Metabolism > Glycan biosynthesis and metabolism

[Modules complete in this genome]
UDP-Glc biosynthesis, Glc => UDP-Glc (M00549)
UDP-Gal biosynthesis, Gal => UDP-Gal (M00554)
UDP-GlcNAc biosynthesis, prokaryotes, Fru-6P => UDP-GlcNAc (M00909)
UDP-MurNAc biosynthesis, Fru-6P => UDP-MurNAc (M00995)
UDP-GlcA/GalA biosynthesis, UDP-Glc => UDP-GlcA => UDP-GalA (M00999)
GDP-Man biosynthesis, Fru-6P => GDP-Man (M01000)
